# Protein biosynthesis > ribosome biogenesis > large ribosomal subunit (LSU) > LSU processome > pre-60S ribosomal subunit nuclear assembly > assembly factor (SMO4)

Organism: Oryza alta
Source: MapMan bin assignment (PLAZA 5.0)

Genes assigned to this bin (2):
- GWHGAZTO032706
- GWHGAZTO081751

Identifier: 17.1.2.2.1.8
Parent bin: Protein biosynthesis > ribosome biogenesis > large ribosomal subunit (LSU) > LSU processome > pre-60S ribosomal subunit nuclear assembly
